Organism: Capsella rubella
Source: PlantRegMap
Method: promoter scan with the factor's binding motif, no further support

Genes with the motif in their promoter (271):
Carubv10000014m.g, Carubv10000097m.g, Carubv10000124m.g, Carubv10000146m.g, Carubv10000369m.g, Carubv10000409m.g, Carubv10000423m.g, Carubv10000427m.g, Carubv10000482m.g, Carubv10000492m.g, Carubv10000547m.g, Carubv10001043m.g, Carubv10001111m.g, Carubv10001118m.g, Carubv10001257m.g, Carubv10001436m.g, Carubv10001570m.g, Carubv10001744m.g, Carubv10001784m.g, Carubv10001870m.g, Carubv10002019m.g, Carubv10002618m.g, Carubv10002660m.g, Carubv10002694m.g, Carubv10002706m.g,
Carubv10002734m.g, Carubv10002753m.g, Carubv10002821m.g, Carubv10002823m.g, Carubv10002901m.g, Carubv10003079m.g, Carubv10003386m.g, Carubv10003480m.g, Carubv10003548m.g, Carubv10003598m.g, Carubv10003648m.g, Carubv10003897m.g, Carubv10004061m.g, Carubv10004087m.g, Carubv10004240m.g, Carubv10004324m.g, Carubv10004577m.g, Carubv10004638m.g, Carubv10004639m.g, Carubv10004697m.g, Carubv10004777m.g, Carubv10004877m.g, Carubv10005350m.g, Carubv10005649m.g, Carubv10006009m.g,
Carubv10006018m.g, Carubv10006141m.g, Carubv10006186m.g, Carubv10006300m.g, Carubv10006322m.g, Carubv10006368m.g, Carubv10006486m.g, Carubv10006530m.g, Carubv10006917m.g, Carubv10006926m.g, Carubv10006942m.g, Carubv10007064m.g, Carubv10007139m.g, Carubv10007172m.g, Carubv10007267m.g, Carubv10007356m.g, Carubv10007364m.g, Carubv10007503m.g, Carubv10007535m.g, Carubv10007572m.g, Carubv10007601m.g, Carubv10007605m.g, Carubv10008195m.g, Carubv10008240m.g, Carubv10008274m.g,
Carubv10008773m.g, Carubv10008813m.g, Carubv10008969m.g, Carubv10009185m.g, Carubv10009689m.g, Carubv10010007m.g, Carubv10010029m.g, Carubv10010216m.g, Carubv10010221m.g, Carubv10010495m.g, Carubv10010500m.g, Carubv10010685m.g, Carubv10010821m.g, Carubv10010920m.g, Carubv10011047m.g, Carubv10011156m.g, Carubv10011280m.g, Carubv10011369m.g, Carubv10011477m.g, Carubv10011572m.g, Carubv10011578m.g, Carubv10011624m.g, Carubv10011627m.g, Carubv10011633m.g, Carubv10011724m.g,
Carubv10011747m.g, Carubv10011977m.g, Carubv10012227m.g, Carubv10012291m.g, Carubv10012425m.g, Carubv10012500m.g, Carubv10012542m.g, Carubv10012567m.g, Carubv10012635m.g, Carubv10012656m.g, Carubv10012779m.g, Carubv10013117m.g, Carubv10013125m.g, Carubv10013209m.g, Carubv10013224m.g, Carubv10013275m.g, Carubv10013337m.g, Carubv10013479m.g, Carubv10013503m.g, Carubv10013506m.g, Carubv10013560m.g, Carubv10013641m.g, Carubv10013662m.g, Carubv10013862m.g, Carubv10013906m.g,
Carubv10014266m.g, Carubv10014509m.g, Carubv10014536m.g, Carubv10014609m.g, Carubv10014612m.g, Carubv10014655m.g, Carubv10014675m.g, Carubv10014731m.g, Carubv10014737m.g, Carubv10014766m.g, Carubv10014823m.g, Carubv10014854m.g, Carubv10014976m.g, Carubv10014995m.g, Carubv10015115m.g, Carubv10015281m.g, Carubv10015282m.g, Carubv10015449m.g, Carubv10015459m.g, Carubv10015463m.g, Carubv10015477m.g, Carubv10015539m.g, Carubv10015621m.g, Carubv10015746m.g, Carubv10016003m.g,
Carubv10016059m.g, Carubv10016067m.g, Carubv10016084m.g, Carubv10016097m.g, Carubv10016179m.g, Carubv10016271m.g, Carubv10016392m.g, Carubv10016435m.g, Carubv10016455m.g, Carubv10016458m.g, Carubv10016680m.g, Carubv10016771m.g, Carubv10016801m.g, Carubv10016817m.g, Carubv10016830m.g, Carubv10017200m.g, Carubv10017380m.g, Carubv10017570m.g, Carubv10017610m.g, Carubv10017695m.g, Carubv10017807m.g, Carubv10017943m.g, Carubv10018005m.g, Carubv10018040m.g, Carubv10018308m.g,
Carubv10018434m.g, Carubv10018660m.g, Carubv10018661m.g, Carubv10018704m.g, Carubv10018803m.g, Carubv10018811m.g, Carubv10018852m.g, Carubv10018878m.g, Carubv10018893m.g, Carubv10018920m.g, Carubv10019009m.g, Carubv10019327m.g, Carubv10019350m.g, Carubv10019463m.g, Carubv10019547m.g, Carubv10019813m.g, Carubv10020051m.g, Carubv10020231m.g, Carubv10020242m.g, Carubv10020257m.g, Carubv10020375m.g, Carubv10020734m.g, Carubv10020803m.g, Carubv10021117m.g, Carubv10021210m.g,
Carubv10021263m.g, Carubv10021276m.g, Carubv10021563m.g, Carubv10021591m.g, Carubv10021814m.g, Carubv10021834m.g, Carubv10021901m.g, Carubv10022015m.g, Carubv10022036m.g, Carubv10022086m.g, Carubv10022196m.g, Carubv10022240m.g, Carubv10022252m.g, Carubv10022257m.g, Carubv10022295m.g, Carubv10022656m.g, Carubv10022665m.g, Carubv10022666m.g, Carubv10022723m.g, Carubv10022769m.g, Carubv10022842m.g, Carubv10022911m.g, Carubv10023366m.g, Carubv10023540m.g, Carubv10023545m.g,
Carubv10023608m.g, Carubv10023706m.g, Carubv10023904m.g, Carubv10024318m.g, Carubv10024768m.g, Carubv10024773m.g, Carubv10024784m.g, Carubv10024826m.g, Carubv10024827m.g, Carubv10024944m.g, Carubv10025046m.g, Carubv10025173m.g, Carubv10025191m.g, Carubv10025258m.g, Carubv10025296m.g, Carubv10025419m.g, Carubv10025500m.g, Carubv10025732m.g, Carubv10025845m.g, Carubv10025999m.g, Carubv10026084m.g, Carubv10026107m.g, Carubv10026642m.g, Carubv10026775m.g, Carubv10026833m.g,
Carubv10026916m.g, Carubv10027032m.g, Carubv10027219m.g, Carubv10027239m.g, Carubv10027434m.g, Carubv10027560m.g, Carubv10027669m.g, Carubv10027701m.g, Carubv10027729m.g, Carubv10027813m.g, Carubv10027866m.g, Carubv10027945m.g, Carubv10027976m.g, Carubv10027978m.g, Carubv10028058m.g, Carubv10028081m.g, Carubv10028185m.g, Carubv10028280m.g, Carubv10028548m.g, Carubv10028645m.g, Carubv10028659m.g

Regulon: Carubv10020765m.g targets
